Organism: Aegilops tauschii
Source: MapMan bin assignment (PLAZA 5.0)

Genes assigned to this bin (10):
AET3Gv21145400, AET5Gv20863700, AET0Gv20023500, AET7Gv21294700, AET1Gv20677300, AET1Gv21037700, AET5Gv20797600, AET5Gv20603100, AET2Gv21247400, AET3Gv20741600

MapMan bin: Solute transport > primary active transport > V-type ATPase complex > peripheral V1 subcomplex > subunit C
Identifier: 24.1.1.2.3
Parent bin: Solute transport > primary active transport > V-type ATPase complex > peripheral V1 subcomplex
